# Starch and sucrose metabolism - Ciona intestinalis (yellow sea squirt)
KEGG pathway cin00500
Organism: Ciona intestinalis (yellow sea squirt) (Eukaryotes > Animals > other Chordates > Tunicates)
Genes are placed on KEGG's reference pathway by orthology. The organism may not use every step.
Class: Metabolism > Carbohydrate metabolism

## Glycogen biosynthesis, glucose-1P => glycogen/starch (module M00854, complete in this genome)
Step 1: D-Glucose 1-phosphate => UDP-glucose. UTP + D-Glucose 1-phosphate <=> Diphosphate + UDP-glucose (R00289, EC 2.7.7.9). Catalysed by UTP--glucose-1-phosphate uridylyltransferase: 100184955.
Step 2: UDP-glucose => Amylose. UDP-glucose + Amylose <=> UDP + Amylose (R00292, EC 2.4.1.11). Catalysed by glycogen synthase: 100183713; glycogenin: 100178599.
Step 3: From the substrate of step 1: D-Glucose 1-phosphate => ADP-glucose. Reaction R00948. No gene is listed for this step.
Step 4: ADP-glucose => Amylose. Reaction R02421. No gene is listed for this step.
Step 5: Amylose <=> Starch (R02110, EC 2.4.1.18). Catalysed by 1,4-alpha-glucan branching enzyme: 100178437, 100181012, 100181508, 100183157, 100184786, 100185519.

## Glycogen degradation, glycogen => glucose-6P (module M00855, complete in this genome)
Step 1: Starch => D-Glucose 1-phosphate. Starch + Orthophosphate <=> Amylose + D-Glucose 1-phosphate (R02111, EC 2.4.1.1). Catalysed by glycogen phosphorylase: 100176531; glycogen debranching enzyme: 100181714.
Step 2: D-Glucose 1-phosphate <=> D-Glucose 6-phosphate (R08639, EC 5.4.2.2). Catalysed by phosphoglucomutase: 100178660.

## Further reactions
D-Glucose => D-Glucose 6-phosphate. ATP + D-Glucose <=> ADP + D-Glucose 6-phosphate (R00299, EC 2.7.1.1). Catalysed by hexokinase: 100177490, 100180240, 100187143.
alpha,alpha-Trehalose => D-Glucose. alpha,alpha-Trehalose + H2O <=> 2 D-Glucose (R00010, EC 3.2.1.28). Catalysed by alpha,alpha-trehalase: 100177548.
D-Glucose 6-phosphate <=> D-Fructose 6-phosphate (R00771, EC 5.3.1.9). Catalysed by glucose-6-phosphate isomerase: 100176498.
Cellobiose => D-Glucose. Cellobiose + H2O <=> 2 D-Glucose (R00306, EC 3.2.1.21). Catalysed by beta-glucosidase: 100182860.
Cellulose => Cellodextrin. Cellulose + H2O <=> Cellulose + Cellodextrin (R11307, EC 3.2.1.4). Catalysed by endoglucanase: 100175432, 100176349, 100177854, 100180615, 100184310, 100184662, 100186903.
Cellodextrin => Cellobiose + D-Glucose. Cellodextrin + (n-2) H2O <=> (n-2) D-Glucose + Cellobiose (R02887, EC 3.2.1.21). Catalysed by beta-glucosidase: 100182860.
Cellodextrin <=> Cellobiose (R11308, EC 3.2.1.4). Catalysed by endoglucanase: 100175432, 100176349, 100177854, 100180615, 100184310, 100184662, 100186903.
Starch => D-Glucose. Starch + H2O <=> D-Glucose + Starch (R01790, EC 3.2.1.3). Catalysed by maltase-glucoamylase: 100175461.
Starch <=> Dextrin + Maltose (R02112, EC 3.2.1.1). Catalysed by alpha-amylase: 100183623.
Maltose => D-Glucose. Maltose + H2O <=> 2 D-Glucose (R00028, EC 3.2.1.20). Catalysed by alpha-glucosidase: 100179130; maltase-glucoamylase: 100175461; lysosomal alpha-glucosidase: 100187282.
Dextrin => D-Glucose. Dextrin + H2O <=> D-Glucose + Dextrin (R01791, EC 3.2.1.3). Catalysed by maltase-glucoamylase: 100175461.
Maltodextrin => Maltose. Maltodextrin + H2O <=> Maltose (R11262, EC 3.2.1.1). Catalysed by alpha-amylase: 100183623.
UDP-glucose => D-Glucose 1-phosphate. UDP-glucose + H2O <=> UMP + D-Glucose 1-phosphate (R00287, EC 3.6.1.9). Catalysed by ectonucleotide pyrophosphatase/phosphodiesterase family member 1/3: 100175017, 100185210, 100186052.
Sucrose => D-Glucose + D-Fructose. Sucrose + H2O <=> D-Fructose + D-Glucose (R00801, EC 3.2.1.20). Catalysed by alpha-glucosidase: 100179130; maltase-glucoamylase: 100175461; lysosomal alpha-glucosidase: 100187282.
D-Fructose => D-Fructose 6-phosphate. ATP + D-Fructose <=> ADP + D-Fructose 6-phosphate (R00760, EC 2.7.1.1). Catalysed by hexokinase: 100177490, 100180240, 100187143.
beta-D-Glucoside => D-Glucose. beta-D-Glucoside + H2O <=> D-Glucose + ROH (R03527, EC 3.2.1.21). Catalysed by beta-glucosidase: 100182860.

## Other genes on the map
100185650: phosphoglucomutase-2 [K15779; EC 5.4.2.2, 5.4.2.7]

## Modules complete in this genome
Glycogen degradation, glycogen => glucose-6P (M00855)
Glycogen biosynthesis, glucose-1P => glycogen/starch (M00854)
